A KEGG organism pathway
Organism: Trinickia violacea (Prokaryotes > Bacteria > Betaproteobacteria > Trinickia)
Genes are placed on KEGG's reference pathway by orthology. The organism may not use every step.
Only part of this genome's gene assignments is listed here.

Reactions
* 3,4-Dihydroxybenzoate => 3-Carboxy-cis,cis-muconate. 3,4-Dihydroxybenzoate + Oxygen <=> 3-Carboxy-cis,cis-muconate (R01631, EC 1.13.11.3). Catalysed by protocatechuate 3,4-dioxygenase, alpha subunit: pcaG (FAZ95_27340); protocatechuate 3,4-dioxygenase, beta subunit: pcaH (FAZ95_27345).
* Fluorene => Fluoren-9-ol. Fluorene + Oxygen + NADH + H+ <=> Fluoren-9-ol + NAD+ + H2O (R05422, EC 1.14.12.12, 1.14.12.-). Catalysed by naphthalene 1,2-dioxygenase ferredoxin component: FAZ95_10670.
* Fluorene => (+)-(3S,4R)-cis-3,4-Dihydroxy-3,4-dihydrofluorene. Fluorene + Oxygen + NADH + H+ <=> (+)-(3S,4R)-cis-3,4-Dihydroxy-3,4-dihydrofluorene + NAD+ (R05423, EC 1.14.12.12). Catalysed by naphthalene 1,2-dioxygenase ferredoxin component: FAZ95_10670.
* Anthracene => Anthracene-cis-1,2-dihydrodiol. Anthracene + Oxygen + NADH + H+ <=> Anthracene-cis-1,2-dihydrodiol + NAD+ (R07704, EC 1.14.12.12). Catalysed by naphthalene 1,2-dioxygenase ferredoxin component: FAZ95_10670.
* Benzo[a]pyrene => Benzo[a]pyrene-cis-9,10-dihydrodiol. Benzo[a]pyrene + Oxygen + NADH + H+ <=> Benzo[a]pyrene-cis-9,10-dihydrodiol + NAD+ (R09159, EC 1.14.12.12). Catalysed by naphthalene 1,2-dioxygenase ferredoxin component: FAZ95_10670.

The pathway described above: Polycyclic aromatic hydrocarbon degradation - Trinickia violacea
KEGG pathway tvl00624
Class: Metabolism > Xenobiotics biodegradation and metabolism
